Carbohydrate metabolism > oligosaccharide metabolism > stachyose synthase *(RFS4)
Solanum tuberosum, MapMan bin assignment (Mercator4 v7, UniTato)

Identifier: 3.4.4
Parent bin: Carbohydrate metabolism > oligosaccharide metabolism

Genes assigned to this bin (1):
- Soltu.DM.01G025080
